Organism: Homo sapiens
Evidence: text mining, prediction, high-throughput screens or automatic expansion of pathway diagrams; not curated as such by hand

Text-mined or predicted regulation:
Transcription factors without a cited paper, each regulates transcription of [this gene product]: EGR1, ESR1, FOS, MITF [PAZAR, DoRothEA confidence D]; GABPA [ENCODE-proximal]; NFYA [ReMap, DoRothEA confidence D]

Target: PPIL1
Identifier: Q9Y3C6
Protein name: Peptidyl-prolyl cis-trans isomerase-like 1